Chlorocyclohexane and chlorobenzene degradation - Ruoffia tabacinasalis
KEGG pathway rtf00361
Organism: Ruoffia tabacinasalis (Prokaryotes > Bacteria > Bacilli > Ruoffia)
Genes are placed on KEGG's reference pathway by orthology. The organism may not use every step.
Only part of this genome's gene assignments is listed here.
Class: Metabolism > Xenobiotics biodegradation and metabolism

Reactions:
  4-Chlorocatechol => 5-Chloro-2-hydroxymuconic semialdehyde. 4-Chlorocatechol + Oxygen <=> 5-Chloro-2-hydroxymuconic semialdehyde (R05406, EC 1.13.11.2). Catalysed by catechol 2,3-dioxygenase: VQP54_07685.
